Pathway: Novobiocin biosynthesis - Bacillus pseudomycoides 219298
KEGG pathway bmyc00401
Organism: Bacillus pseudomycoides 219298 (Prokaryotes > Bacteria > Bacilli > Bacillus)
Projected from a reference pathway through KEGG orthologs, so not all of it need apply to this organism.
Class: Metabolism > Biosynthesis of other secondary metabolites

## Reactions
- L-Tyrosine <=> 3-(4-Hydroxyphenyl)pyruvate. L-Tyrosine + 2-Oxoglutarate <=> 3-(4-Hydroxyphenyl)pyruvate + L-Glutamate (R00734, EC 2.6.1.1, 2.6.1.9). Catalysed by aspartate aminotransferase: DJ92_4195; histidinol-phosphate aminotransferase: hisC (DJ92_34), hisC (DJ92_4168).
- Prephenate => 3-(4-Hydroxyphenyl)pyruvate. Prephenate + NAD+ <=> 3-(4-Hydroxyphenyl)pyruvate + CO2 + NADH + H+ (R01728, EC 1.3.1.12). Catalysed by prephenate dehydrogenase: DJ92_33.
